Sulfur relay system - Candidatus Megaera endosymbiont of Mesostigma viride
KEGG pathway menm04122
Organism: Candidatus Megaera endosymbiont of Mesostigma viride (Prokaryotes > Bacteria > Alphaproteobacteria > Megaera)
Projected from a reference pathway through KEGG orthologs, so not all of it need apply to this organism.
Class: Genetic Information Processing > Folding, sorting and degradation

Genes
  LF888_03830: cysteine desulfurase [K04487; EC 2.8.1.7]
  LF888_03835: IscS subfamily cysteine desulfurase [K04487; EC 2.8.1.7]
  mnmA (LF888_05995): tRNA 2-thiouridine(34) synthase MnmA [K00566; EC 2.8.1.13]
